# Protein modification > phosphorylation > TKL protein kinase superfamily > protein kinase (C-Lectin)

Organism: Panicum hallii
Source: MapMan bin assignment (PLAZA 5.0)

Genes assigned to this bin (1):
- Pahal.5G440000

Identifier: 18.4.1.27
Parent bin: Protein modification > phosphorylation > TKL protein kinase superfamily
